Organism: Roseivirga pacifica. Proteins placed by automatic annotation (unreviewed entries).

Sub-pathway: L-homocysteine from S-adenosyl-L-homocysteine
Step 1 of 1: adenosylhomocysteinase (EC 3.13.2.1). Genes: ahcY (SAMN05216290_3555, A0A1I0RHN3)
  S-adenosyl-L-homocysteine + H2O = L-homocysteine + adenosine [RHEA:21708]

Pathway: L-homocysteine biosynthesis (amino-acid biosynthesis) in Roseivirga pacifica.
